Organism: Setaria viridis
Source: MapMan bin assignment (PLAZA 5.0)

Genes assigned to this bin (1):
- LOC117859697 (uncharacterized LOC117859697)

MapMan bin: RNA processing > RNA modification > tRNA methylation > TRM7-TRM732/TRM734 tRNA cytidine/guanosine-methyltransferase complex > component TRM732
Identifier: 16.5.7.2.2
Parent bin: RNA processing > RNA modification > tRNA methylation > TRM7-TRM732/TRM734 tRNA cytidine/guanosine-methyltransferase complex
